Organism: Oryza meridionalis
Source: PlantRegMap (part 1 of 6)
Method: promoter scan with the factor's binding motif, no further support

Genes with the motif in their promoter (10731):
OMERI10G09620, OMERI07G10830, OMERI01G21340, OMERI10G10070, OMERI01G17560, OMERI07G09350, OMERI08G05490, OMERI06G00520, OMERI01G03140, OMERI04G19090, OMERI02G18150, NCRNA_218, OMERI07G17600, OMERI04G16920, OMERI07G17170, OMERI01G11070, NCRNA_829, OMERI11G10250, OMERI05G22110, OMERI10G12500, OMERI03G27080, OMERI01G16480, OMERI07G15090, OMERI08G01400, OMERI07G00430,
OMERI01G27540, OMERI12G13940, OMERI06G08660, OMERI02G23990, OMERI11G12380, OMERI09G02100, OMERI12G11920, OMERI06G11880, OMERI11G07330, OMERI04G11190, OMERI09G05760, OMERI02G03250, OMERI06G05740, OMERI01G12270, OMERI06G09160, OMERI04G04030, OMERI11G02220, OMERI03G21610, TRNA_295, OMERI08G13920, OMERI12G13510, OMERI10G02860, OMERI01G39440, OMERI01G08450, OMERI07G21070,
OMERI05G23650, OMERI12G06000, OMERI07G18800, OMERI07G10490, OMERI02G02530, OMERI07G14130, OMERI07G17250, OMERI09G06600, OMERI05G17820, OMERI09G14820, OMERI11G14090, OMERI01G27570, OMERI05G21430, OMERI03G18160, OMERI06G02270, OMERI05G12000, OMERI11G16940, OMERI01G05290, OMERI05G09380, OMERI09G10670, OMERI01G12200, OMERI04G14970, OMERI06G19010, OMERI12G13330, OMERI02G29210,
OMERI02G17390, OMERI09G06540, NCRNA_1210, OMERI05G22950, OMERI03G14830, OMERI08G04500, OMERI05G19870, OMERI07G09620, OMERI01G39770, OMERI05G23110, OMERI04G04940, OMERI04G24750, OMERI02G23220, OMERI01G25210, OMERI04G18200, OMERI08G03180, OMERI01G26420, OMERI03G09630, OMERI04G01260, OMERI08G15320, OMERI01G11750, OMERI01G21110, OMERI06G04150, OMERI01G38630, OMERI02G33600,
OMERI02G10390, OMERI04G04620, OMERI03G15240, OMERI05G06150, OMERI02G16910, OMERI10G04830, OMERI01G32230, OMERI01G39530, NCRNA_1172, OMERI04G20860, OMERI11G04420, OMERI02G33900, OMERI03G12510, OMERI06G12920, OMERI12G11840, OMERI01G17250, OMERI05G05280, OMERI03G23060, OMERI02G16200, OMERI04G14660, OMERI07G02660, OMERI03G07300, OMERI01G02110, OMERI06G05780, OMERI11G18050,
OMERI10G14020, OMERI01G04420, OMERI07G01160, OMERI03G30820, OMERI12G02560, OMERI03G10170, OMERI04G18750, OMERI07G07370, OMERI07G14950, OMERI06G26280, OMERI04G12560, OMERI08G12080, OMERI02G15710, OMERI06G05850, OMERI01G32660, OMERI03G29000, OMERI05G19470, OMERI04G24770, OMERI09G08660, OMERI07G21490, OMERI11G18090, OMERI03G11870, OMERI10G11820, OMERI03G21340, OMERI03G04200,
OMERI06G25360, OMERI09G00620, OMERI03G26340, OMERI01G16250, NCRNA_324, OMERI01G07940, OMERI01G10120, OMERI04G01810, OMERI01G09530, OMERI01G12990, OMERI02G13960, OMERI01G30710, OMERI05G19820, OMERI07G09070, OMERI01G41640, OMERI09G12880, OMERI01G09160, NCRNA_423, OMERI07G17040, OMERI06G23980, OMERI06G02930, OMERI12G10320, OMERI10G10960, OMERI01G23900, OMERI08G13010,
OMERI10G03590, OMERI05G19310, OMERI08G18270, OMERI08G10970, OMERI03G24670, OMERI11G07320, OMERI05G09200, OMERI05G07080, OMERI06G15120, OMERI01G13070, OMERI12G10700, TRNA_539, OMERI10G06690, OMERI08G10340, OMERI07G16090, OMERI01G15800, OMERI11G02510, OMERI09G06830, OMERI10G07360, OMERI08G12160, OMERI08G10690, OMERI05G04600, OMERI08G05590, OMERI02G28010, OMERI03G21760,
OMERI12G08760, OMERI02G22250, OMERI08G11200, OMERI06G07440, OMERI03G23170, OMERI01G34710, OMERI04G20560, OMERI09G04740, OMERI01G01770, OMERI03G35660, OMERI12G00970, OMERI11G10540, OMERI03G26820, OMERI06G19390, OMERI05G04660, OMERI03G30950, OMERI07G10480, OMERI05G10420, OMERI11G09250, OMERI01G18760, OMERI03G20820, OMERI02G12350, OMERI11G12200, OMERI07G19110, OMERI09G11880,
OMERI12G06210, OMERI11G05240, OMERI01G36620, NCRNA_67, OMERI02G04310, OMERI12G08180, OMERI07G16310, OMERI07G08080, OMERI10G07230, OMERI12G14940, OMERI06G21000, OMERI06G20450, OMERI04G02760, OMERI10G14090, OMERI01G11630, OMERI01G22660, OMERI12G05160, OMERI01G28220, OMERI01G23660, OMERI04G23060, OMERI05G06240, OMERI02G07790, OMERI05G10920, OMERI05G12840, OMERI07G06200,
OMERI04G21050, OMERI08G11990, OMERI04G08130, OMERI07G05080, OMERI02G16450, OMERI05G10630, OMERI02G25270, OMERI01G05460, OMERI09G13790, OMERI07G23280, OMERI08G11930, OMERI03G19280, OMERI12G08400, OMERI03G05110, OMERI04G09100, OMERI02G33660, OMERI10G07700, OMERI08G15120, OMERI04G02110, OMERI07G18170, OMERI10G01230, OMERI09G05630, OMERI02G16440, OMERI01G08300, OMERI10G02690,
OMERI06G26470, OMERI01G05190, OMERI06G06660, OMERI12G07110, OMERI04G05370, OMERI02G34440, NCRNA_521, OMERI02G22980, OMERI03G28640, OMERI01G05500, OMERI05G19690, OMERI05G11270, OMERI07G01980, OMERI03G22340, OMERI04G06970, OMERI07G20360, OMERI04G20300, OMERI06G02580, OMERI07G02980, OMERI12G12340, OMERI04G11950, OMERI03G25720, OMERI07G21370, OMERI08G14500, OMERI06G18760,
OMERI05G09660, OMERI07G04590, OMERI03G35010, OMERI06G24020, OMERI10G10600, OMERI01G18710, OMERI07G06770, OMERI01G12930, OMERI08G01960, OMERI07G11180, OMERI08G00420, OMERI05G15470, OMERI07G11260, OMERI06G08090, OMERI01G00860, OMERI09G11300, OMERI08G02740, OMERI08G14920, OMERI09G00170, OMERI07G20560, OMERI02G33320, OMERI11G14230, OMERI02G25790, OMERI08G13410, OMERI07G07740,
OMERI01G07420, OMERI04G15760, OMERI08G11400, OMERI07G06450, OMERI01G22210, OMERI05G19930, OMERI01G14670, OMERI07G16770, OMERI05G07190, OMERI06G10190, OMERI02G17650, OMERI07G20700, OMERI05G13110, OMERI03G24240, OMERI03G08820, OMERI06G26230, OMERI03G08180, OMERI02G27350, OMERI02G04050, OMERI06G02800, OMERI10G11650, OMERI10G03040, OMERI02G17470, OMERI10G05600, OMERI01G17260,
OMERI11G13670, OMERI07G02150, OMERI01G30510, OMERI01G02210, OMERI07G23490, OMERI04G01280, OMERI03G23130, OMERI12G04940, OMERI10G00250, OMERI02G01770, OMERI01G23590, OMERI02G07810, OMERI06G06330, OMERI05G09470, OMERI10G11970, OMERI03G29930, OMERI09G13540, OMERI07G00820, OMERI10G12420, NCRNA_1880, OMERI03G04760, OMERI08G15620, OMERI08G02640, OMERI03G13130, OMERI02G18680,
OMERI02G34010, OMERI11G15390, OMERI10G10400, OMERI06G07500, OMERI08G02990, OMERI04G22940, OMERI10G14030, OMERI12G11640, OMERI05G12770, OMERI12G06400, OMERI05G13860, OMERI12G15120, OMERI04G21820, OMERI05G10650, OMERI09G12780, OMERI11G02120, OMERI07G11910, OMERI11G07220, OMERI05G17710, OMERI06G13010, OMERI04G11010, OMERI05G10330, OMERI01G13450, OMERI05G00540, OMERI08G18240,
OMERI01G08340, OMERI08G17820, OMERI04G21410, OMERI03G29690, OMERI03G27960, OMERI04G21200, OMERI01G35640, OMERI06G14710, OMERI11G07120, OMERI03G16180, NCRNA_17, OMERI05G19840, OMERI01G05890, OMERI12G01150, OMERI08G12470, OMERI09G14710, OMERI01G01690, OMERI05G13900, OMERI10G00270, OMERI06G04970, OMERI04G21730, OMERI01G27900, OMERI05G22540, OMERI12G13640, OMERI01G27630,
OMERI09G12830, OMERI02G34920, OMERI10G00350, OMERI02G12560, OMERI02G35290, OMERI12G11010, OMERI03G18660, NCRNA_396, OMERI01G31130, OMERI02G25580, OMERI04G22950, OMERI04G25950, OMERI09G03260, OMERI04G13470, OMERI03G23370, OMERI08G05860, OMERI08G15460, OMERI05G01420, OMERI07G05410, OMERI03G36960, OMERI01G38670, OMERI09G12980, OMERI07G04920, OMERI10G10690, OMERI06G06600,
OMERI05G20540, NCRNA_603, OMERI07G06220, OMERI03G09330, OMERI01G05240, OMERI02G22270, OMERI04G03420, OMERI02G12230, OMERI03G00270, OMERI05G08330, OMERI02G04860, OMERI10G01900, OMERI02G27700, OMERI02G32260, OMERI07G18320, OMERI02G34310, OMERI05G07540, OMERI08G06650, OMERI02G28700, OMERI01G24180, OMERI02G01270, OMERI07G09910, OMERI03G31430, OMERI02G15300, OMERI04G15340,
OMERI05G13880, OMERI11G11260, OMERI03G10590, OMERI10G03270, OMERI07G06940, OMERI01G14320, OMERI01G05180, OMERI11G15290, NCRNA_981, OMERI08G11820, OMERI12G01890, OMERI11G12140, OMERI06G02750, OMERI08G02310, OMERI02G33000, OMERI06G01670, OMERI01G17590, OMERI01G18970, OMERI02G29730, OMERI08G18840, OMERI03G33500, OMERI06G05090, OMERI03G18610, OMERI07G20590, OMERI03G09320,
OMERI08G18120, OMERI12G11500, OMERI05G21100, OMERI10G09320, OMERI03G23320, OMERI12G03310, OMERI06G26250, OMERI05G08390, OMERI06G09720, OMERI04G23260, NCRNA_986, OMERI08G13290, OMERI07G01870, OMERI08G14060, OMERI05G21390, OMERI09G05690, OMERI03G37830, OMERI04G25020, OMERI09G06180, OMERI05G12200, OMERI04G22890, OMERI04G18830, OMERI02G26630, OMERI09G10150, OMERI12G03670,
OMERI10G06350, OMERI01G31210, OMERI06G22090, OMERI03G21030, OMERI09G02470, OMERI05G14660, OMERI09G10590, OMERI10G07950, OMERI05G05390, OMERI02G30430, OMERI12G04680, OMERI06G13810, OMERI06G21040, OMERI09G03140, OMERI01G22090, OMERI04G11560, OMERI08G12070, OMERI09G03430, OMERI01G23160, OMERI09G13220, OMERI01G21790, OMERI03G32170, OMERI01G42330, OMERI02G10940, NCRNA_12,
OMERI05G09920, OMERI08G01120, OMERI05G22670, OMERI11G02080, OMERI07G09000, OMERI08G11840, OMERI10G05330, OMERI11G08860, OMERI05G19540, OMERI04G25290, OMERI09G07990, OMERI02G33940, OMERI12G11690, OMERI11G13470, OMERI02G22730, OMERI09G06220, OMERI04G21240, OMERI03G27280, OMERI11G00670, OMERI01G12770, OMERI01G11530, OMERI10G03220, OMERI06G21610, OMERI11G00060, OMERI06G18540,
OMERI01G08040, OMERI10G14250, OMERI07G11840, OMERI09G03690, OMERI11G12340, OMERI03G19390, OMERI07G01880, OMERI01G39390, OMERI08G17790, OMERI10G15000, OMERI01G42050, OMERI04G23550, OMERI02G30850, OMERI09G11640, OMERI12G09090, OMERI10G10220, OMERI03G25100, OMERI01G37140, OMERI03G19090, OMERI05G01730, OMERI01G19720, OMERI06G24580, OMERI06G01200, OMERI05G03070, OMERI02G35230,
OMERI03G14750, OMERI10G15250, OMERI12G00840, OMERI11G03360, OMERI07G05500, OMERI08G01510, OMERI06G19470, OMERI09G08550, OMERI02G02350, OMERI06G10840, OMERI01G08370, OMERI07G14000, OMERI12G04720, OMERI08G16060, OMERI07G23820, OMERI12G04310, OMERI11G10320, OMERI05G11330, OMERI08G01350, OMERI09G08650, OMERI01G26220, OMERI03G23860, OMERI07G11960, OMERI07G18760, OMERI10G13880,
OMERI01G17070, OMERI07G19240, OMERI04G12000, OMERI06G01140, OMERI07G02240, OMERI03G14650, OMERI03G21460, OMERI02G31180, OMERI06G13710, OMERI10G05300, OMERI08G01490, OMERI03G29560, OMERI01G34480, OMERI12G09680, OMERI01G05560, OMERI01G21990, OMERI01G27770, OMERI01G39660, OMERI05G21620, OMERI07G14900, OMERI10G11210, OMERI08G03850, OMERI01G13730, OMERI05G23160, OMERI09G10520,
OMERI04G11080, OMERI02G00640, OMERI05G23370, OMERI09G00050, OMERI05G03150, OMERI07G23530, OMERI08G00160, OMERI02G00190, OMERI02G16710, OMERI07G15700, OMERI02G06850, OMERI01G38920, OMERI05G15430, OMERI08G04280, OMERI09G07770, OMERI05G07760, OMERI09G09440, OMERI09G09600, OMERI07G03940, OMERI01G28380, OMERI11G03480, OMERI02G26290, OMERI05G05830, OMERI10G05370, OMERI02G11460,
OMERI03G18740, OMERI03G11580, OMERI09G08780, OMERI12G01700, OMERI09G01240, OMERI03G12920, OMERI02G20440, OMERI05G15170, OMERI01G08710, OMERI07G07600, OMERI04G24730, OMERI07G04980, NCRNA_388, OMERI01G09560, OMERI05G09300, OMERI02G15650, OMERI07G09730, OMERI01G37480, OMERI12G14640, OMERI04G18690, OMERI02G23690, OMERI07G09230, OMERI09G12840, OMERI09G07340, OMERI01G03930,
OMERI10G10920, OMERI11G02940, OMERI04G11780, OMERI01G00230, OMERI06G19850, OMERI09G05360, OMERI11G03210, OMERI04G20500, OMERI01G21660, OMERI04G04600, OMERI08G01270, OMERI06G21160, OMERI07G14650, OMERI08G16980, OMERI01G07180, OMERI04G21040, OMERI05G17050, OMERI01G35030, OMERI11G17220, OMERI07G15740, OMERI08G14950, OMERI01G28060, OMERI05G21080, OMERI04G09810, OMERI03G11130,
OMERI11G15450, OMERI09G10580, OMERI01G35310, OMERI02G06100, OMERI07G19940, OMERI11G02720, OMERI11G05220, OMERI11G17320, OMERI02G25590, OMERI03G19000, OMERI04G07780, OMERI05G00960, OMERI06G03070, OMERI12G13790, OMERI01G22390, OMERI02G07930, OMERI04G25640, OMERI02G19390, OMERI11G00990, OMERI04G10930, OMERI03G08660, OMERI03G17950, OMERI02G00230, OMERI08G16500, OMERI11G03260,
OMERI12G01750, OMERI05G05150, OMERI05G24110, OMERI03G37520, OMERI04G06220, OMERI01G17600, OMERI07G02280, OMERI03G03540, OMERI01G03550, OMERI06G19290, OMERI12G11660, OMERI01G39280, OMERI02G29370, OMERI06G06810, OMERI09G14060, OMERI01G10810, OMERI07G02260, OMERI06G19270, OMERI07G11360, OMERI07G09870, OMERI01G23310, OMERI07G00690, OMERI10G13980, OMERI08G03520, OMERI04G03060,
NCRNA_224, OMERI02G21780, TRNA_307, OMERI12G01950, OMERI09G10230, OMERI01G20650, OMERI07G19290, OMERI10G03210, OMERI07G14780, OMERI01G06300, OMERI07G17410, OMERI08G10940, OMERI11G16880, OMERI03G19520, NCRNA_309, OMERI05G06620, OMERI04G18970, OMERI04G04170, OMERI04G16250, OMERI02G11530, OMERI06G08780, OMERI04G16160, OMERI01G15600, OMERI03G06930, OMERI09G00470,
OMERI10G06750, OMERI08G01250, OMERI02G30260, OMERI09G11420, OMERI08G04530, OMERI10G07930, OMERI01G01720, OMERI03G12150, OMERI05G02800, OMERI08G11710, OMERI11G06870, OMERI12G01760, OMERI04G24330, OMERI08G17280, OMERI11G17490, OMERI03G30140, OMERI04G18220, OMERI01G08640, OMERI03G36820, OMERI09G03570, OMERI02G25750, OMERI01G35390, OMERI08G00880, OMERI03G32180, OMERI05G21980,
TRNA_52, OMERI11G03350, OMERI02G21550, OMERI04G12470, OMERI03G15730, OMERI05G02170, OMERI07G02960, OMERI07G14460, OMERI04G15480, OMERI08G01000, OMERI02G33240, OMERI12G12070, OMERI08G05580, OMERI02G30330, OMERI10G07010, OMERI07G19410, OMERI01G27610, OMERI05G14750, OMERI01G25840, OMERI12G09830, OMERI01G26940, OMERI07G14720, OMERI01G29120, OMERI09G03930, OMERI07G08810,
OMERI04G21190, OMERI03G18540, OMERI04G07300, MCM7, OMERI03G33520, OMERI09G00410, OMERI07G04260, OMERI03G19180, OMERI07G17070, OMERI04G15280, OMERI12G03360, OMERI07G04870, OMERI04G03040, OMERI10G12530, OMERI11G01070, OMERI11G04500, OMERI06G02520, OMERI09G09820, OMERI05G16850, OMERI01G33750, OMERI04G08170, OMERI10G06580, OMERI07G18560, OMERI12G06830, OMERI04G09780,
OMERI07G19750, OMERI08G16030, OMERI05G02790, OMERI01G08080, OMERI03G18250, OMERI03G20380, OMERI09G11860, OMERI10G04580, OMERI03G24620, OMERI11G18000, OMERI04G15660, OMERI03G37310, OMERI01G36560, OMERI02G11350, OMERI06G04080, OMERI02G11170, OMERI03G12100, OMERI12G09670, OMERI04G24670, OMERI03G25830, OMERI10G12080, OMERI06G14690, OMERI10G01850, OMERI11G09300, OMERI04G07920,
OMERI01G04320, TRNA_556, OMERI06G04490, OMERI09G05340, OMERI02G19490, OMERI03G33860, OMERI12G06990, OMERI01G19540, OMERI06G27010, OMERI06G14920, OMERI01G20410, OMERI03G31580, OMERI03G33280, OMERI03G14280, OMERI01G31160, OMERI01G30300, OMERI03G09130, OMERI10G09820, OMERI03G34780, OMERI12G14010, OMERI01G12980, OMERI05G17100, OMERI09G12580, OMERI12G06390, OMERI08G07170,
OMERI03G37920, OMERI02G27140, OMERI11G12470, OMERI09G05230, OMERI07G15760, OMERI01G29280, OMERI11G16710, OMERI06G20400, OMERI02G32500, OMERI06G22780, OMERI07G13400, OMERI05G11210, OMERI02G31370, OMERI06G03240, OMERI09G11590, OMERI08G15300, OMERI09G11260, OMERI12G15040, OMERI03G33110, OMERI04G12170, OMERI03G11910, OMERI06G16920, OMERI01G02520, OMERI01G32030, OMERI09G04580,
OMERI06G04980, OMERI12G13340, OMERI05G09590, OMERI07G12270, OMERI01G09440, OMERI11G09610, OMERI07G06760, OMERI05G01800, TRNA_119, OMERI06G19160, OMERI10G11040, OMERI02G16170, OMERI05G16290, OMERI09G05800, OMERI12G08240, OMERI10G14010, OMERI06G15060, OMERI03G13020, OMERI04G02310, OMERI08G15530, OMERI01G05760, OMERI03G34960, OMERI12G00570, OMERI08G08070, OMERI04G11810,
OMERI11G05980, OMERI07G12530, OMERI03G33320, OMERI07G10350, OMERI02G19260, OMERI11G05070, OMERI04G22550, OMERI02G22300, OMERI07G21720, OMERI07G14940, OMERI08G18430, OMERI03G07230, OMERI06G14030, OMERI06G19250, OMERI05G11990, OMERI11G00550, OMERI10G02960, OMERI01G29380, OMERI08G04850, OMERI02G33810, OMERI08G03820, OMERI06G15310, OMERI03G09720, OMERI05G06020, OMERI02G14980,
OMERI10G14790, NCRNA_828, OMERI12G04790, OMERI07G11340, OMERI06G08900, OMERI04G12320, OMERI06G18370, OMERI01G05530, OMERI04G07220, OMERI07G18550, OMERI12G13140, OMERI03G35370, OMERI12G07060, OMERI04G04700, NCRNA_7039, OMERI06G22260, OMERI12G15010, OMERI02G17610, OMERI10G02350, OMERI07G14860, OMERI02G19500, OMERI04G13590, OMERI03G22250, OMERI10G12270, OMERI03G19340,
OMERI08G09810, OMERI01G07220, OMERI05G15240, OMERI03G19800, OMERI02G03080, OMERI02G33290, OMERI07G22060, OMERI07G05630, OMERI03G08420, OMERI06G26770, OMERI04G03770, OMERI08G08370, OMERI03G17440, OMERI05G12860, OMERI06G27520, NCRNA_1057, OMERI02G06830, OMERI02G32590, OMERI05G16000, OMERI03G05700, OMERI08G06610, OMERI02G30530, OMERI12G05140, OMERI01G20870, OMERI06G22220,
TRNA_396, OMERI09G09360, OMERI07G09610, OMERI12G09520, OMERI12G11130, OMERI11G10880, OMERI04G04200, OMERI08G13670, OMERI03G23350, OMERI04G20660, OMERI07G19500, OMERI02G30590, OMERI12G08880, OMERI09G00140, OMERI06G12170, OMERI02G34280, OMERI08G04790, OMERI04G08530, OMERI09G07310, OMERI02G30520, OMERI05G05470, OMERI05G15010, OMERI11G01280, OMERI03G31470, OMERI02G22890,
OMERI03G08930, OMERI01G39130, OMERI03G20430, OMERI05G12580, OMERI02G35750, OMERI03G26630, OMERI02G17760, OMERI07G19600, OMERI05G18590, OMERI03G20470, OMERI06G26830, OMERI03G31080, OMERI02G14670, OMERI01G17430, OMERI07G15530, OMERI08G10280, OMERI06G03080, OMERI07G06380, OMERI07G01840, OMERI02G03900, OMERI11G01390, OMERI04G02940, OMERI06G22060, OMERI07G09600, OMERI12G07660,
NCRNA_772, OMERI02G08810, NCRNA_588, OMERI06G25450, OMERI02G18660, OMERI02G03520, OMERI04G17140, OMERI07G00120, OMERI11G19350, OMERI01G11050, OMERI03G03390, OMERI02G09360, OMERI12G08640, OMERI09G00400, OMERI04G01780, OMERI02G30040, OMERI01G10880, NCRNA_567, OMERI07G10070, OMERI02G24400, OMERI06G25690, OMERI05G21560, OMERI02G32300, OMERI02G26190, OMERI12G09350,
OMERI01G02340, OMERI02G11380, OMERI03G18400, OMERI03G00860, OMERI06G16000, OMERI08G02850, OMERI07G00130, OMERI07G09510, OMERI09G15140, OMERI11G09080, OMERI11G11390, OMERI03G17870, OMERI11G19410, OMERI07G10690, OMERI03G23290, OMERI11G07900, OMERI09G14950, OMERI08G02590, OMERI09G03530, OMERI04G02810, OMERI01G09850, OMERI02G11600, OMERI10G10180, OMERI01G19170, OMERI03G21770,
OMERI06G04680, OMERI06G07640, OMERI07G12210, OMERI01G08650, OMERI01G10210, OMERI04G01430, OMERI05G13030, OMERI01G00330, OMERI03G00940, OMERI05G16420, OMERI03G37140, OMERI02G20220, OMERI11G17270, OMERI03G24960, OMERI06G13730, OMERI02G29870, OMERI07G05890, OMERI08G12290, OMERI10G05960, OMERI02G23700, OMERI01G10890, OMERI05G13850, OMERI08G08170, OMERI05G18090, OMERI08G02610,
OMERI03G16570, OMERI02G31200, OMERI02G34970, OMERI03G36110, OMERI10G11340, NCRNA_831, TRNA_388, OMERI06G10090, OMERI02G11060, OMERI02G03200, OMERI12G14190, OMERI01G28600, OMERI03G35990, OMERI06G17080, OMERI01G04080, OMERI10G00760, OMERI11G06700, OMERI08G00400, OMERI06G05970, OMERI01G28360, OMERI03G25240, OMERI02G03430, OMERI07G05130, OMERI12G10660, OMERI07G08220,
OMERI06G23590, OMERI01G07280, OMERI03G08560, OMERI01G29360, OMERI03G30600, OMERI07G20380, OMERI11G02350, OMERI01G07460, OMERI02G35170, OMERI07G11000, OMERI05G20300, OMERI06G09430, OMERI06G08440, OMERI06G00600, OMERI07G02310, OMERI06G07780, TRNA_271, OMERI07G10370, OMERI01G32000, OMERI11G17880, OMERI02G03110, OMERI04G11730, OMERI06G09480, OMERI01G27150, OMERI04G13690,
OMERI01G02070, OMERI07G22380, OMERI10G12800, OMERI08G00490, OMERI02G22210, OMERI07G20400, OMERI02G04800, OMERI01G23650, OMERI06G11190, OMERI11G16070, OMERI02G02040, OMERI03G24410, OMERI08G09270, OMERI05G13410, OMERI07G10940, OMERI05G00810, OMERI11G05690, OMERI06G15130, OMERI08G17290, OMERI06G16980, OMERI04G26140, OMERI07G23860, OMERI10G02840, OMERI01G38820, OMERI02G14180,
OMERI11G04600, NCRNA_7043, OMERI01G18170, OMERI06G19230, OMERI05G04870, OMERI12G04510, OMERI03G21290, OMERI09G11250, OMERI08G03750, OMERI08G00010, OMERI01G11820, OMERI02G14780, OMERI04G18390, OMERI07G10220, OMERI10G02740, OMERI08G14600, OMERI08G13980, OMERI03G35670, TRNA_393, OMERI03G27850, OMERI10G13930, OMERI03G37380, OMERI01G24420, OMERI03G19970, OMERI10G05760,
OMERI04G14090, OMERI10G15090, OMERI04G02780, OMERI05G19700, OMERI08G04440, OMERI05G11540, OMERI08G15770, OMERI01G28560, OMERI10G03330, OMERI03G01290, OMERI08G13590, OMERI03G17390, OMERI03G31730, OMERI11G10500, OMERI03G21570, OMERI04G12060, OMERI03G36160, OMERI05G00920, OMERI03G13490, OMERI11G02860, OMERI02G26580, OMERI09G10220, OMERI11G16530, OMERI05G12640, OMERI03G21360,
OMERI03G07610, OMERI01G11320, OMERI02G24660, OMERI08G13520, OMERI03G36890, OMERI05G11860, OMERI02G07420, OMERI08G11380, OMERI08G03320, OMERI07G17650, OMERI06G13340, OMERI12G01320, OMERI06G24820, OMERI11G12670, OMERI09G06630, OMERI07G11790, OMERI12G09750, OMERI10G09600, OMERI03G00750, NCRNA_100, OMERI01G35830, OMERI02G26040, OMERI06G08840, OMERI07G09920, OMERI03G20410,
OMERI08G00970, OMERI05G20560, OMERI02G07660, OMERI01G35140, OMERI02G00250, OMERI03G27150, OMERI08G05950, OMERI09G07950, OMERI04G03530, OMERI03G25730, OMERI02G35880, OMERI08G07770, OMERI07G05110, OMERI04G24060, OMERI05G04650, OMERI07G09750, OMERI07G18620, OMERI01G35250, OMERI04G25570, OMERI01G21100, OMERI02G13730, OMERI07G21300, OMERI03G27480, OMERI12G09180, OMERI09G10620,
OMERI03G26660, OMERI08G02330, OMERI11G11520, OMERI11G13940, OMERI01G37070, OMERI01G08290, OMERI03G17540, OMERI03G30190, OMERI09G05210, OMERI10G14510, OMERI10G12280, OMERI08G18380, OMERI01G10910, OMERI03G30670, OMERI02G14800, OMERI08G15070, OMERI09G03490, OMERI12G13990, OMERI01G14380, OMERI10G00360, OMERI03G30960, OMERI11G02060, OMERI04G22240, OMERI02G18800, OMERI06G16280,
OMERI02G18260, OMERI03G27270, OMERI02G21010, OMERI02G35390, OMERI08G08940, OMERI05G03350, OMERI07G09980, OMERI07G00250, TRNA_527, OMERI12G05230, OMERI03G05360, NCRNA_525, OMERI03G09820, OMERI08G16660, OMERI09G09120, OMERI07G15800, OMERI09G11370, OMERI07G08860, OMERI04G18460, OMERI07G07540, OMERI11G10670, OMERI05G22200, OMERI05G15720, OMERI12G13110, OMERI01G40710,
OMERI02G17210, OMERI06G05550, NCRNA_44, OMERI04G01850, OMERI02G13280, OMERI01G21290, OMERI07G00980, OMERI05G15600, OMERI11G16310, OMERI07G10330, OMERI01G03500, OMERI11G10690, OMERI05G21460, OMERI07G05650, OMERI11G09700, OMERI01G05470, OMERI01G02930, OMERI01G33090, OMERI01G25870, OMERI12G09340, OMERI09G11650, OMERI05G10820, OMERI08G18130, OMERI10G13670, OMERI04G07370,
OMERI09G02620, OMERI03G37960, OMERI02G13830, OMERI12G02680, OMERI08G05810, OMERI01G19220, OMERI01G00590, NCRNA_1334, OMERI01G20660, OMERI02G33060, OMERI07G02720, OMERI01G11330, OMERI09G07040, OMERI03G19620, OMERI07G07460, OMERI03G29430, OMERI03G36390, OMERI02G19920, OMERI03G13450, OMERI08G09620, OMERI08G06690, OMERI02G21980, OMERI11G02620, OMERI02G03940, OMERI12G08360,
OMERI01G03620, OMERI04G19450, OMERI03G12910, OMERI06G13370, OMERI01G22380, OMERI06G09220, OMERI02G26200, OMERI02G19290, OMERI07G13630, OMERI02G29190, OMERI07G04400, OMERI03G14230, OMERI07G21220, OMERI05G22590, OMERI08G15040, OMERI03G18960, OMERI03G34480, OMERI02G06180, OMERI09G02320, OMERI01G03250, OMERI02G07570, OMERI10G04790, OMERI03G20960, OMERI12G03430, NCRNA_926,
NCRNA_84, OMERI01G36600, OMERI05G11170, OMERI10G11700, OMERI07G00320, OMERI09G12350, OMERI02G27200, OMERI03G15820, OMERI06G22980, OMERI07G03510, OMERI01G07370, OMERI04G25970, OMERI01G11590, OMERI03G32980, OMERI07G13530, OMERI01G17800, OMERI08G15510, OMERI11G12910, OMERI03G05470, OMERI02G31880, OMERI04G14030, OMERI03G35630, OMERI11G00530, OMERI09G01440, OMERI07G11250,
OMERI12G08930, OMERI12G13360, OMERI09G07220, OMERI02G09160, OMERI04G12140, OMERI05G20050, OMERI09G08630, OMERI05G21250, OMERI03G18300, OMERI01G08060, OMERI05G18520, OMERI01G19120, LSM8, OMERI03G26750, OMERI06G28240, OMERI09G14690, OMERI09G14000, OMERI02G00530, NCRNA_906, OMERI05G03580, OMERI01G02140, OMERI08G04380, OMERI10G03200, OMERI09G05620, OMERI12G04830,
OMERI03G06270, NCRNA_297, OMERI08G11120, OMERI03G21750, OMERI05G20420, OMERI10G04780, OMERI06G05960, OMERI02G01000, OMERI07G19960, OMERI10G12550, OMERI04G18650, OMERI06G18180, OMERI10G08690, OMERI01G12560, OMERI05G09010, OMERI10G04680, OMERI01G32950, OMERI04G23530, OMERI02G13430, OMERI07G05420, OMERI01G04830, OMERI03G34980, OMERI02G13440, OMERI08G10180, OMERI02G16510,
OMERI03G36970, OMERI11G09590, OMERI07G09480, OMERI01G19940, OMERI12G11580, OMERI03G11750, OMERI11G14830, OMERI01G30520, OMERI01G02130, OMERI02G13510, OMERI09G00070, OMERI01G21030, OMERI07G02610, OMERI02G24450, OMERI03G26070, OMERI12G00760, OMERI09G07190, OMERI12G10160, OMERI03G25860, OMERI08G06470, OMERI02G01360, OMERI02G31820, OMERI02G34430, OMERI09G03520, OMERI08G01770,
OMERI03G34970, OMERI12G07520, OMERI06G16370, OMERI10G14150, OMERI07G02370, OMERI03G25390, OMERI11G14110, OMERI08G10520, OMERI08G09460, OMERI10G15210, OMERI10G14380, OMERI07G06070, OMERI02G34120, OMERI03G34940, OMERI05G08900, OMERI02G15860, OMERI08G14650, OMERI04G15820, OMERI03G06760, OMERI05G05870, OMERI06G23150, OMERI09G14610, OMERI11G04120, OMERI01G16450, OMERI07G06820,
OMERI02G18520, OMERI01G12500, OMERI05G18030, OMERI08G06700, OMERI02G27810, OMERI02G13420, OMERI02G36290, OMERI08G02270, OMERI09G08260, OMERI06G00970, OMERI01G32200, OMERI04G22190, OMERI06G12660, OMERI05G04230, OMERI08G01540, OMERI08G01520, OMERI06G15840, MLO, OMERI08G06560, OMERI11G19110, OMERI02G26590, OMERI08G17810, OMERI04G15720, OMERI05G06230, OMERI04G20410,
OMERI06G24700, OMERI10G05480, OMERI02G30050, OMERI10G13210, OMERI01G27730, OMERI11G05650, OMERI01G20880, OMERI01G29290, OMERI07G08990, OMERI07G01380, OMERI01G30610, OMERI01G36130, OMERI07G08950, OMERI08G07970, OMERI01G30130, OMERI01G41340, OMERI04G15690, OMERI06G05140, OMERI06G06820, OMERI12G11120, OMERI07G12540, OMERI06G12700, OMERI01G07250, OMERI11G04170, OMERI04G09300,
NCRNA_7187, OMERI01G07980, OMERI09G01230, OMERI08G14090, OMERI07G19210, OMERI03G06680, OMERI09G04860, OMERI04G09940, OMERI10G09640, OMERI06G15140, OMERI04G21500, OMERI06G07300, OMERI01G26350, OMERI08G04720, OMERI06G06100, OMERI03G12970, OMERI05G17520, OMERI11G06430, OMERI10G13200, OMERI04G00460, OMERI03G13700, OMERI03G10430, OMERI04G08100, OMERI07G03830, OMERI11G10490,
OMERI12G09140, OMERI04G08620, OMERI11G17380, OMERI09G06280, OMERI01G04180, OMERI03G33560, OMERI04G23160, OMERI01G16230, OMERI04G16930, OMERI12G01590, OMERI03G37340, OMERI11G08800, OMERI03G16940, OMERI03G36560, NCRNA_6769, OMERI02G01540, OMERI06G24340, OMERI02G06030, OMERI04G12110, OMERI01G12880, OMERI06G12830, OMERI02G22260, OMERI01G23030, OMERI07G02600, OMERI01G23060,
OMERI05G14490, OMERI03G02960, OMERI01G07100, OMERI06G16180, OMERI07G03420, OMERI03G29310, OMERI03G15560, OMERI05G07010, NCRNA_1896, OMERI03G30630, OMERI07G11350, OMERI09G04840, OMERI02G09490, OMERI05G17950, OMERI10G12490, OMERI02G19850, OMERI04G03960, OMERI02G09930, OMERI06G13800, OMERI04G00020, OMERI09G10650, OMERI03G30380, OMERI01G28330, OMERI05G20660, OMERI06G24920,
OMERI11G14490, OMERI06G21310, OMERI07G13840, OMERI05G01500, OMERI06G23260, OMERI09G07250, OMERI10G04210, OMERI04G07640, OMERI03G08010, OMERI07G11280, OMERI02G05260, OMERI05G02510, OMERI02G17940, OMERI03G35340, OMERI09G08240, OMERI04G15920, OMERI05G21790, OMERI02G29620, OMERI03G10150, OMERI07G10100, OMERI06G23520, OMERI07G15910, OMERI03G29300, OMERI04G26130, OMERI07G19230,
NCRNA_1307, OMERI08G09170, OMERI01G40090, OMERI01G37800, OMERI09G05820, NCRNA_888, OMERI07G18280, TRNA_427, OMERI01G22700, OMERI09G06120, OMERI07G22160, OMERI02G17700, OMERI04G07790, OMERI02G31810, OMERI04G16280, OMERI08G15750, OMERI05G13310, OMERI10G11720, OMERI01G39170, OMERI02G19320, OMERI11G03800, OMERI09G08610, OMERI05G20680, OMERI01G40300, OMERI01G21560,
OMERI07G01690, OMERI03G02470, OMERI09G03580, OMERI08G09030, OMERI02G06930, OMERI07G03760, OMERI08G13890, OMERI04G09150, OMERI12G11390, OMERI06G09340, OMERI06G23920, OMERI03G28610, OMERI06G22590, OMERI03G36530, OMERI07G16130, OMERI07G20270, OMERI01G41600, OMERI03G33310, OMERI11G04890, OMERI04G02440, OMERI10G10010, OMERI02G32320, OMERI04G12570, OMERI08G11410, OMERI11G17840

Regulon: OMERI01G07770 targets
